L-arginine biosynthesis in Pseudorhodoplanes sinuspersici

Class: Amino-acid biosynthesis. Proteins placed by automatic annotation (unreviewed entries).

Sub-pathway: N(2)-acetyl-L-ornithine from L-glutamate
Step 1 of 4: amino-acid N-acetyltransferase (EC 2.3.1.1); glutamate N-acetyltransferase (EC 2.3.1.35). Genes: argJ (CAK95_10440, A0A1W6ZPY4)
  L-glutamate + acetyl-CoA = N-acetyl-L-glutamate + CoA + H(+) [RHEA:24292]
  N(2)-acetyl-L-ornithine + L-glutamate = N-acetyl-L-glutamate + L-ornithine [RHEA:15349]
Step 2 of 4: acetylglutamate kinase (EC 2.7.2.8). Genes: argB (CAK95_12155, A0A1W6ZQU8)
  N-acetyl-L-glutamate + ATP = N-acetyl-L-glutamyl 5-phosphate + ADP [RHEA:14629]
Step 3 of 4: N-acetyl-gamma-glutamyl-phosphate reductase (EC 1.2.1.38). Genes: argC (CAK95_24790, A0A1W6ZX32)
  N-acetyl-L-glutamate 5-semialdehyde + phosphate + NADP(+) = N-acetyl-L-glutamyl 5-phosphate + NADPH + H(+) [RHEA:21588]
Step 4 of 4: acetylornithine transaminase (EC 2.6.1.11). Genes: argD (CAK95_05840, A0A1W6ZZJ7)
  N(2)-acetyl-L-ornithine + 2-oxoglutarate = N-acetyl-L-glutamate 5-semialdehyde + L-glutamate [RHEA:18049]

Sub-pathway: carbamoyl phosphate from bicarbonate
Step 1 of 1: carbamoyl-phosphate synthase (glutamine-hydrolyzing) (EC 6.3.5.5). Genes: carA (CAK95_13820, A0A1W6ZRJ2)
  hydrogencarbonate + L-glutamine + 2 ATP + H2O = carbamoyl phosphate + L-glutamate + 2 ADP + phosphate + 2 H(+) [RHEA:18633]
  L-glutamine + H2O = L-glutamate + NH4(+) [RHEA:15889]
Step 1 of 1: carbamoyl-phosphate synthase (glutamine-hydrolyzing) (EC 6.3.5.5); carbamoyl-phosphate synthase (ammonia) (EC 6.3.4.16). Genes: carB (CAK95_13780, A0A1W6ZTF7)
  hydrogencarbonate + L-glutamine + 2 ATP + H2O = carbamoyl phosphate + L-glutamate + 2 ADP + phosphate + 2 H(+) [RHEA:18633]
  hydrogencarbonate + NH4(+) + 2 ATP = carbamoyl phosphate + 2 ADP + phosphate + 2 H(+) [RHEA:18029]

Sub-pathway: L-arginine from L-ornithine and carbamoyl phosphate
Step 2 of 3: argininosuccinate synthase (EC 6.3.4.5). Genes: argG (CAK95_07950, A0A1W6ZZL3)
  L-citrulline + L-aspartate + ATP = 2-(N(omega)-L-arginino)succinate + AMP + diphosphate + H(+) [RHEA:10932]
Step 3 of 3: argininosuccinate lyase (EC 4.3.2.1). Genes: argH (CAK95_12050, A0A1W6ZR54)
  2-(N(omega)-L-arginino)succinate = fumarate + L-arginine [RHEA:24020]
